Beta-alanine metabolism in Myroides odoratimimus PR63039
Subsystem of AGORA2 Myroides odoratimimus PR63039, a genome-scale metabolic model of Myroides odoratimimus PR63039, version 2.01. It holds 4 reactions and 2 genes.
Reactions are grouped by the subsystem they have in other AGORA2 strains.

reaction | equation | compartment | EC | gene rule | PMID
ABUTD: Aminobutyraldehyde Dehydrogenase | 4-Aminobutanal + H2O + NAD+ => 4-Aminobutanoate + 2 H+ + NADH | cytoplasm | 1.2.1.-, 1.2.1.19, 1.2.1.3 | Myroides_odoratimimus_PR63039__.RAST.CDS.2615 | -
ABUTR: 4-Aminobutyraldehyde:nad[c]+ oxidoreductase | 4-Aminobutanal + H2O + NADP+ <=> 4-Aminobutanoate + 2 H+ + NADPH | cytoplasm | 1.2.1.3 | Myroides_odoratimimus_PR63039__.RAST.CDS.2615 | -
ASP1DC: Aspartate 1-Decarboxylase | L-aspartate + H+ => beta-alanine + CO2 | cytoplasm | 4.1.1.11, 4.1.1.15 | Myroides_odoratimimus_PR63039__.RAST.CDS.1215 | -
BAMPPALDOX: Beta-Aminopropion Aldehyde:NAD+ Oxidoreductase | beta-Aminopropion aldehyde + H2O + NAD+ => beta-alanine + 2 H+ + NADH | cytoplasm | - | Myroides_odoratimimus_PR63039__.RAST.CDS.2615 | -